Coenzyme A biosynthesis in Leptobacterium flavescens

Class: Cofactor biosynthesis. Proteins placed by automatic annotation (unreviewed entries).

Sub-pathway: CoA from (R)-pantothenate
Step 1 of 5: pantothenate kinase (EC 2.7.1.33). Genes: coaX (GWK08_15070, A0A6P0UWG7)
  (R)-pantothenate + ATP = (R)-4'-phosphopantothenate + ADP + H(+) [RHEA:16373]
Step 3 of 5: phosphopantothenoylcysteine decarboxylase (EC 4.1.1.36); phosphopantothenate--cysteine ligase (CTP) (EC 6.3.2.5). Genes: coaBC (GWK08_07650, A0A6P0UK09)
  N-[(R)-4-phosphopantothenoyl]-L-cysteine + H(+) = (R)-4'-phosphopantetheine + CO2 [RHEA:16793]
  (R)-4'-phosphopantothenate + L-cysteine + CTP = N-[(R)-4-phosphopantothenoyl]-L-cysteine + CMP + diphosphate + H(+) [RHEA:19397]
Step 4 of 5: pantetheine-phosphate adenylyltransferase (EC 2.7.7.3). Genes: coaD (GWK08_02775, A0A6P0UGE3)
  (R)-4'-phosphopantetheine + ATP + H(+) = 3'-dephospho-CoA + diphosphate [RHEA:19801]
Step 5 of 5: dephospho-CoA kinase (EC 2.7.1.24). Genes: coaE (GWK08_07685, A0A6P0UJC5)
  3'-dephospho-CoA + ATP = ADP + CoA + H(+) [RHEA:18245]
